A KEGG organism pathway
Organism: Bacteroides helcogenes (Prokaryotes > Bacteria > Bacteroidota > Bacteroides)
Projected from a reference pathway through KEGG orthologs, so not all of it need apply to this organism.

Genes:
* Bache_1517: SSU ribosomal protein S1P [K02945]
* Bache_0145: SSU ribosomal protein S2P [K02967]
* Bache_1062: SSU ribosomal protein S3P [K02982]
* Bache_1083: SSU ribosomal protein S4P [K02986]
* Bache_1073: SSU ribosomal protein S5P [K02988]
* Bache_0020: SSU ribosomal protein S6P [K02990]
* Bache_1053: SSU ribosomal protein S7P [K02992]
* Bache_1070: SSU ribosomal protein S8P [K02994]
* Bache_0146: SSU ribosomal protein S9P [K02996]
* Bache_1055: SSU ribosomal protein S10P [K02946]
* Bache_1081: SSU ribosomal protein S11P [K02948]
* Bache_1052: SSU ribosomal protein S12P [K02950]
* Bache_1080: SSU ribosomal protein S13P [K02952]
* Bache_1069: SSU ribosomal protein S14P [K02954]
* Bache_0911: SSU ribosomal protein S15P [K02956]
* Bache_2032: SSU ribosomal protein S16P [K02959]
* Bache_1065: SSU ribosomal protein S17P [K02961]
* Bache_0019: SSU ribosomal protein S18P [K02963]
* Bache_1060: SSU ribosomal protein S19P [K02965]
* Bache_0490: SSU ribosomal protein S20P [K02968]
* Bache_1039: SSU ribosomal protein S21P [K02970]
* Bache_1046: LSU ribosomal protein L1P [K02863]
* Bache_1059: LSU ribosomal protein L2P [K02886]
* Bache_1056: LSU ribosomal protein L3P [K02906]
* Bache_1057: LSU ribosomal protein L4P [K02926]
* Bache_1068: LSU ribosomal protein L5P [K02931]
* Bache_1071: LSU ribosomal protein L6P [K02933]
* Bache_1048: LSU ribosomal protein L12P [K02935]
* Bache_0018: LSU ribosomal protein L9P [K02939]
* Bache_1047: LSU ribosomal protein L10P [K02864]
* Bache_1045: LSU ribosomal protein L11P [K02867]
* Bache_0147: LSU ribosomal protein L13P [K02871]
* Bache_1066: LSU ribosomal protein L14P [K02874]
* Bache_1075: LSU ribosomal protein L15P [K02876]
* Bache_1063: LSU ribosomal protein L16P [K02878]
* Bache_1085: LSU ribosomal protein L17P [K02879]
* Bache_1072: LSU ribosomal protein L18P [K02881]
* Bache_0248: LSU ribosomal protein L19P [K02884]
* Bache_2833: LSU ribosomal protein L20P [K02887]
* Bache_1467: LSU ribosomal protein L21P [K02888]
* Bache_1061: LSU ribosomal protein L22P [K02890]
* Bache_1058: LSU ribosomal protein L23P [K02892]
* Bache_1067: LSU ribosomal protein L24P [K02895]
* Bache_1694: LSU ribosomal protein L25P [K02897]
* Bache_1466: LSU ribosomal protein L27P [K02899]
* Bache_2273: LSU ribosomal protein L28P [K02902]
* Bache_1064: LSU ribosomal protein L29P [K02904]
* Bache_1074: LSU ribosomal protein L30P [K02907]
* Bache_1677: LSU ribosomal protein L31P [K02909]
* Bache_0206: LSU ribosomal protein L32P [K02911]
* Bache_2274: LSU ribosomal protein L33P [K02913]
* Bache_0337: LSU ribosomal protein L34P [K02914]
* Bache_2834: LSU ribosomal protein L35P [K02916]
* Bache_1079: LSU ribosomal protein L36P [K02919]
* Bache_R0005: 16S ribosomal RNA [K01977]
* Bache_R0012: 16S ribosomal RNA [K01977]
* Bache_R0081: 16S ribosomal RNA [K01977]
* Bache_R0052: 16S ribosomal RNA [K01977]
* Bache_R0031: 16S ribosomal RNA [K01977]
* Bache_R0002: 23S ribosomal RNA [K01980]
* Bache_R0078: 23S ribosomal RNA [K01980]
* Bache_R0009: 23S ribosomal RNA [K01980]
* Bache_R0034: 23S ribosomal RNA [K01980]
* Bache_R0055: 23S ribosomal RNA [K01980]
* Bache_R0001: 5S ribosomal RNA [K01985]
* Bache_R0035: 5S ribosomal RNA [K01985]
* Bache_R0008: 5S ribosomal RNA [K01985]
* Bache_R0077: 5S ribosomal RNA [K01985]
* Bache_R0056: 5S ribosomal RNA [K01985]

Name of this pathway: Ribosome - Bacteroides helcogenes
KEGG pathway bhl03010
Class: Genetic Information Processing > Translation
